Hydrogen sulfide biosynthesis in Marinobacter panjinensis

Class: Sulfur metabolism. Proteins placed by automatic annotation (unreviewed entries).

Sub-pathway: sulfite from sulfate
Step 1 of 3: sulfate adenylyltransferase (EC 2.7.7.4). Genes: cysD (FDP08_06260, A0A4U6R2D9), cysN (FDP08_06265, A0A4U6R2U7)
  sulfate + ATP + H(+) = adenosine 5'-phosphosulfate + diphosphate [RHEA:18133]
